# RNA biosynthesis > transcriptional regulation > transcription factor (S1Fa)

Organism: Zea mays
Source: MapMan bin assignment (PLAZA 5.0)

Genes assigned to this bin (1):
- LOC103646512 (DNA-binding protein S1FA)

Identifier: 15.5.31
Parent bin: RNA biosynthesis > transcriptional regulation
